Organism: Duodenibacillus massiliensis, genome GCF_928721995.1 (Betaproteobacteria); 1 of 2 orthologous groups of one pathway present.

- AdhE, Succinate-semialdehyde dehydrogenase (COG1012; EC 1.2.1.16): NXF97_RS03380 (WP_274956470.1, 488 aa), NXF97_RS03525 (WP_022372593.1, 474 aa)
  (1) succinate semialdehyde + NADP(+) + H2O = succinate + NADPH + 2 H(+). (2) succinate semialdehyde + NAD(+) + H2O = succinate + NADH + 2 H(+)
Not found in this genome: PutA (COG0506)

Pathway or system: Proline degradation.
